# RNA biosynthesis > RNA polymerase II-dependent transcription > transcription co-activation > MEDIATOR complex > tail module > component MED5/MED24/MED33

Organism: Allium sativum
Source: MapMan bin assignment (PLAZA 5.0)

Genes assigned to this bin (7):
- Asa6G04085
- Asa7G02354
- Asa2G01984
- Asa0G01817
- Asa2G01983
- Asa7G02353
- Asa0G01818

Identifier: 15.3.4.4.3.3
Parent bin: RNA biosynthesis > RNA polymerase II-dependent transcription > transcription co-activation > MEDIATOR complex > tail module
